Polyketide sugar unit biosynthesis - Turicibacter bilis
KEGG pathway tbb00523
Organism: Turicibacter bilis (Prokaryotes > Bacteria > other Bacillota > Turicibacter)
Derived from the reference map by orthology, which does not show that the pathway is active here.
Class: Metabolism > Metabolism of terpenoids and polyketides

[dTDP-L-Rha biosynthesis, Glc-1P => dTDP-L-Rha (module M00793, complete in this genome)]
Step 1: D-Glucose 1-phosphate => dTDP-glucose. dTTP + D-Glucose 1-phosphate <=> Diphosphate + dTDP-glucose (R02328, EC 2.7.7.24). Catalysed by glucose-1-phosphate thymidylyltransferase: rfbA (J0J69_06440), rfbA (J0J69_06550).
Step 2: dTDP-glucose => dTDP-4-oxo-6-deoxy-D-glucose. dTDP-glucose <=> dTDP-4-oxo-6-deoxy-D-glucose + H2O (R06513, EC 4.2.1.46). Catalysed by dTDP-glucose 4,6-dehydratase: rfbB (J0J69_06430), rfbB (J0J69_06540), rfbB (J0J69_08320).
Step 3: dTDP-4-oxo-6-deoxy-D-glucose <=> dTDP-4-dehydro-beta-L-rhamnose (R06514, EC 5.1.3.13). Catalysed by dTDP-4-dehydrorhamnose 3,5-epimerase: rfbC (J0J69_06435), rfbC (J0J69_06545).
Step 4: dTDP-4-dehydro-beta-L-rhamnose => dTDP-L-rhamnose. dTDP-L-rhamnose + NADP+ <=> dTDP-4-dehydro-beta-L-rhamnose + NADPH + H+ (R02777, EC 1.1.1.133). Catalysed by dTDP-4-dehydrorhamnose reductase: rfbD (J0J69_06425), rfbD (J0J69_06535).

[Compounds on the reference map, across all species]
D-Glucose 1-phosphate; dTDP-4-dehydro-beta-L-rhamnose; dTDP-glucose; dTDP-6-deoxy-beta-L-talose; dTDP-L-rhamnose; dTDP-4-amino-4,6-dideoxy-D-glucose; dTDP-D-glucuronate; dTDP-3,4-dioxo-2,6-dideoxy-D-glucose; dTDP-D-fucose; dTDP-4-dimethylamino-4,6-dideoxy-5-C-methyl-D-allose; dTDP-4-oxo-5-C-methyl-L-rhamnose; dTDP-4-amino-4,6-dideoxy-5-C-methyl-D-allose; dTDP-4-oxo-6-deoxy-D-glucose; dTDP-3-oxo-6-deoxy-D-glucose; dTDP-3-oxo-4,6-dideoxy-D-glucose; dTDP-3-amino-3,4,6-trideoxy-D-glucose; dTDP-D-desosamine; dTDP-6-deoxy-D-allose; dTDP-3-methyl-4-oxo-2,6-dideoxy-L-allose; dTDP-L-mycarose; Maltol; dTDP-L-megosamine; dTDP-L-olivose; dTDP-L-oleandrose; dTDP-4-oxo-2,6-dideoxy-D-glucose; dTDP-3-amino-3,6-dideoxy-D-glucose; dTDP-4-oxo-6-deoxy-D-allose; dTDP-4-oxo-2,6-dideoxy-L-mannose; dTDP-4-oxo-2,6-dideoxy-D-allose; dTDP-D-mycaminose; dTDP-3-amino-2,3,6-trideoxy-4-keto-D-glucose; dTDP-5-dimethyl-L-lyxose; dTDP-3-oxo-2,6-dideoxy-D-glucose; dTDP-2,6-dideoxy-D-kanosamine; dTDP-D-angolosamine; dTDP-4-oxo-2,3,6-trideoxy-D-glucose; dTDP-4-amino-2,3,4,6-tetradeoxy-D-glucose; dTDP-D-forosamine; dTDP-3-methyl-4-oxo-2,6-dideoxy-D-glucose; dTDP-3-amino-3,6-dideoxy-alpha-D-galactopyranose; dTDP-3-dimethylamino-3,6-dideoxy-alpha-D-galactopyranose; dTDP-3-dehydro-6-deoxy-alpha-D-galactopyranose; dTDP-3-acetamido-3,6-dideoxy-alpha-D-galactopyranose; dTDP-alpha-D-fucofuranose; dTDP-3-O-methyl-4-oxo-2,6-dideoxy-L-mannose; dTDP-3-N,N-dimethylamino-2,3,6-trideoxy-4-keto-D-glucose; dTDP-3-N,N-dimethylamino-4-oxo-2,3,6-trideoxy-L-allose; dTDP-4-hydroxyamino-4,6-dideoxy-alpha-D-glucose; dTDP-4-deoxy-4-thio-alpha-D-digitoxose; dTDP-3-O-methyl-beta-L-rhamnose; dTDP-4-oxo-alpha-D-xylose; dTDP-4-oxo-2-deoxy-alpha-D-pentos-2-ene; dTDP-4-oxo-2-deoxy-beta-L-xylose; dTDP-4-amino-2,4-dideoxy-beta-L-xylose; dTDP-4-methylamino-2,4-dideoxy-beta-L-xylose; dTDP-4-ethylamino-3-O-methyl-2,4-dideoxy-L-threo-pentopyranose; dTDP-3-methyl-4-oxo-alpha-D-ribopyranose; dTDP-madurosamine

[Modules complete in this genome]
* dTDP-L-Rha biosynthesis, Glc-1P => dTDP-L-Rha (M00793)

[Related pathways]
* Amino sugar and nucleotide sugar metabolism; Streptomycin biosynthesis
